Naphthalene degradation - Citrobacter amalonaticus Y19
KEGG pathway cama00626
Organism: Citrobacter amalonaticus Y19 (Prokaryotes > Bacteria > Enterobacteria > Citrobacter)
Genes are placed on KEGG's reference pathway by orthology. The organism may not use every step.
Class: Metabolism > Xenobiotics biodegradation and metabolism

## Reactions
1-Hydroxymethylnaphthalene => 1-Naphthaldehyde. 1-Hydroxymethylnaphthalene + NAD+ <=> 1-Naphthaldehyde + NADH + H+ (R06917, EC 1.1.1.1). Catalysed by alcohol dehydrogenase: F384_21185; S-(hydroxymethyl)glutathione dehydrogenase / alcohol dehydrogenase: F384_07555; acetaldehyde dehydrogenase / alcohol dehydrogenase: F384_08180; alcohol dehydrogenase, propanol-preferring: adhP (F384_04835), adhP (F384_09945); alcohol dehydrogenase: F384_19420.
(2-Naphthyl)methanol => 2-Naphthaldehyde. (2-Naphthyl)methanol + NAD+ <=> 2-Naphthaldehyde + NADH + H+ (R06927, EC 1.1.1.1). Catalysed by alcohol dehydrogenase: F384_21185; S-(hydroxymethyl)glutathione dehydrogenase / alcohol dehydrogenase: F384_07555; acetaldehyde dehydrogenase / alcohol dehydrogenase: F384_08180; alcohol dehydrogenase, propanol-preferring: adhP; alcohol dehydrogenase: F384_19420.
